Cell Envelope Biosynthesis in Lutibacter flavus DSM 27993
Subsystem of EMBL GEMs Lutibacter flavus DSM 27993, a genome-scale metabolic model of Lutibacter flavus DSM 27993. It holds 97 reactions and 28 genes.
The model file names no subsystems; reactions are grouped by the subsystem or pathway that their identifiers have in BiGG, VMH, KEGG or MetaCyc, so a group may be only a fragment of its pathway.

- Acetoacetyl-ACP + H+ + Nicotinamide adenine dinucleotide phosphate - reduced ⇌ (3R)-3-Hydroxyacyl-[acyl-carrier protein] + Nicotinamide adenine dinucleotide phosphate in the cytosol. 3-oxoacyl-[acyl-carrier-protein] reductase (n-C4:0) (EC 1.1.1.100), encoded by WP_089376748.1 or WP_089376914.1 or WP_089377634.1 or WP_089377737.1 or WP_089378198.1.
- (3R)-3-Hydroxyacyl-[acyl-carrier protein] → But-2-enoyl-[acyl-carrier protein] + H2O in the cytosol. 3-hydroxyacyl-[acyl-carrier-protein] dehydratase (n-C4:0) (EC 4.2.1.58), no gene assigned.
- But-2-enoyl-[acyl-carrier protein] + H+ + Nicotinamide adenine dinucleotide - reduced → Butyryl-ACP (n-C4:0ACP) + Nicotinamide adenine dinucleotide in the cytosol. Enoyl-[acyl-carrier-protein] reductase (NADH) (n-C4:0) (EC 2.3.1.-), encoded by WP_089376484.1 or WP_089377471.1.
- Butyryl-ACP (n-C4:0ACP) + H+ + Malonyl-[acyl-carrier protein] → 3-Oxohexanoyl-[acyl-carrier protein] + Acyl carrier protein + CO2 in the cytosol. 3-oxoacyl-[acyl-carrier-protein] synthase (n-C6:0) (EC 2.3.1.86), encoded by WP_089377619.1 or WP_089379038.1.
- 3-Oxohexanoyl-[acyl-carrier protein] + H+ + Nicotinamide adenine dinucleotide phosphate - reduced ⇌ (R)-3-Hydroxyhexanoyl-[acyl-carrier protein] + Nicotinamide adenine dinucleotide phosphate in the cytosol. 3-oxoacyl-[acyl-carrier-protein] reductase (n-C6:0) (EC 2.3.1.86), encoded by WP_089376748.1 or WP_089376914.1 or WP_089377634.1 or WP_089377737.1 or WP_089378198.1.
- (R)-3-Hydroxyhexanoyl-[acyl-carrier protein] → H2O + Trans-Hex-2-enoyl-[acyl-carrier protein] in the cytosol. 3-hydroxyacyl-[acyl-carrier-protein] dehydratase (n-C6:0) (EC 4.2.1.59), no gene assigned.
- H+ + Nicotinamide adenine dinucleotide - reduced + Trans-Hex-2-enoyl-[acyl-carrier protein] → Hexanoyl-ACP (n-C6:0ACP) + Nicotinamide adenine dinucleotide in the cytosol. Enoyl-[acyl-carrier-protein] reductase (NADH) (n-C6:0) (EC 2.3.1.-), encoded by WP_089376484.1 or WP_089377471.1.
- H+ + Hexanoyl-ACP (n-C6:0ACP) + Malonyl-[acyl-carrier protein] → 3-Oxooctanoyl-[acyl-carrier protein] + Acyl carrier protein + CO2 in the cytosol. 3-oxoacyl-[acyl-carrier-protein] synthase (n-C8:0) (EC 2.3.1.86), encoded by WP_089377619.1 or WP_089379038.1.
- 3-Oxooctanoyl-[acyl-carrier protein] + H+ + Nicotinamide adenine dinucleotide phosphate - reduced ⇌ (R)-3-Hydroxyoctanoyl-[acyl-carrier protein] + Nicotinamide adenine dinucleotide phosphate in the cytosol. 3-oxoacyl-[acyl-carrier-protein] reductase (n-C8:0) (EC 2.3.1.86), encoded by WP_089376748.1 or WP_089376914.1 or WP_089377634.1 or WP_089377737.1 or WP_089378198.1.
- (R)-3-Hydroxyoctanoyl-[acyl-carrier protein] → H2O + Trans-Oct-2-enoyl-[acyl-carrier protein] in the cytosol. 3-hydroxyacyl-[acyl-carrier-protein] dehydratase (n-C8:0) (EC 4.2.1.59), no gene assigned.
- H+ + Nicotinamide adenine dinucleotide - reduced + Trans-Oct-2-enoyl-[acyl-carrier protein] → Nicotinamide adenine dinucleotide + Octanoyl-ACP (n-C8:0ACP) in the cytosol. Enoyl-[acyl-carrier-protein] reductase (NADH) (n-C8:0) (EC 2.3.1.-), encoded by WP_089376484.1 or WP_089377471.1.
- H+ + Malonyl-[acyl-carrier protein] + Octanoyl-ACP (n-C8:0ACP) → 3-Oxodecanoyl-[acyl-carrier protein] + Acyl carrier protein + CO2 in the cytosol. 3-oxoacyl-[acyl-carrier-protein] synthase (n-C10:0) (EC 2.3.1.86), encoded by WP_089377619.1 or WP_089379038.1.
- 3-Oxodecanoyl-[acyl-carrier protein] + H+ + Nicotinamide adenine dinucleotide phosphate - reduced ⇌ (R)-3-Hydroxydecanoyl-[acyl-carrier protein] + Nicotinamide adenine dinucleotide phosphate in the cytosol. 3-oxoacyl-[acyl-carrier-protein] reductase (n-C10:0) (EC 2.3.1.86), encoded by WP_089376748.1 or WP_089376914.1 or WP_089377634.1 or WP_089377737.1 or WP_089378198.1.
- (R)-3-Hydroxydecanoyl-[acyl-carrier protein] → H2O + Trans-Dec-2-enoyl-[acyl-carrier protein] in the cytosol. 3-hydroxyacyl-[acyl-carrier-protein] dehydratase (n-C10:0) (EC 4.2.1.59), no gene assigned.
- H+ + Nicotinamide adenine dinucleotide - reduced + Trans-Dec-2-enoyl-[acyl-carrier protein] → Decanoyl-ACP (n-C10:0ACP) + Nicotinamide adenine dinucleotide in the cytosol. Enoyl-[acyl-carrier-protein] reductase (NADH) (n-C10:0) (EC 2.3.1.-), encoded by WP_089376484.1 or WP_089377471.1.
- Decanoyl-ACP (n-C10:0ACP) + H+ + Malonyl-[acyl-carrier protein] → 3-Oxododecanoyl-[acyl-carrier protein] + Acyl carrier protein + CO2 in the cytosol. 3-oxoacyl-[acyl-carrier-protein] synthase (n-C12:0) (EC 2.3.1.86), encoded by WP_089377619.1 or WP_089379038.1.
- 3-Oxododecanoyl-[acyl-carrier protein] + H+ + Nicotinamide adenine dinucleotide phosphate - reduced ⇌ (R)-3-Hydroxydodecanoyl-[acyl-carrier protein] + Nicotinamide adenine dinucleotide phosphate in the cytosol. 3-oxoacyl-[acyl-carrier-protein] reductase (n-C12:0) (EC 2.3.1.86), encoded by WP_089376748.1 or WP_089376914.1 or WP_089377634.1 or WP_089377737.1 or WP_089378198.1.
- (R)-3-Hydroxydodecanoyl-[acyl-carrier protein] → H2O + Trans-Dodec-2-enoyl-[acyl-carrier protein] in the cytosol. 3-hydroxyacyl-[acyl-carrier-protein] dehydratase (n-C12:0) (EC 4.2.1.59), no gene assigned.
- H+ + Nicotinamide adenine dinucleotide - reduced + Trans-Dodec-2-enoyl-[acyl-carrier protein] → Dodecanoyl-ACP (n-C12:0ACP) + Nicotinamide adenine dinucleotide in the cytosol. Enoyl-[acyl-carrier-protein] reductase (NADH) (n-C12:0) (EC 2.3.1.-), encoded by WP_089376484.1 or WP_089377471.1.
- Dodecanoyl-ACP (n-C12:0ACP) + H+ + Malonyl-[acyl-carrier protein] → 3-Oxotetradecanoyl-[acyl-carrier protein] + Acyl carrier protein + CO2 in the cytosol. 3-oxoacyl-[acyl-carrier-protein] synthase (n-C14:0) (EC 2.3.1.86), encoded by WP_089377619.1 or WP_089379038.1.
- 3-Oxotetradecanoyl-[acyl-carrier protein] + H+ + Nicotinamide adenine dinucleotide phosphate - reduced ⇌ (R)-3-Hydroxytetradecanoyl-[acyl-carrier protein] + Nicotinamide adenine dinucleotide phosphate in the cytosol. 3-oxoacyl-[acyl-carrier-protein] reductase (n-C14:0) (EC 2.3.1.86), encoded by WP_089376748.1 or WP_089376914.1 or WP_089377634.1 or WP_089377737.1 or WP_089378198.1.
- (R)-3-Hydroxytetradecanoyl-[acyl-carrier protein] → H2O + Trans-Tetradec-2-enoyl-[acyl-carrier protein] in the cytosol. 3-hydroxyacyl-[acyl-carrier-protein] dehydratase (n-C14:0) (EC 4.2.1.59), no gene assigned.
- H+ + Nicotinamide adenine dinucleotide - reduced + Trans-Tetradec-2-enoyl-[acyl-carrier protein] → Myristoyl-ACP (n-C14:0ACP) + Nicotinamide adenine dinucleotide in the cytosol. Enoyl-[acyl-carrier-protein] reductase (NADH) (n-C14:0) (EC 2.3.1.-), encoded by WP_089376484.1 or WP_089377471.1.
- H+ + Malonyl-[acyl-carrier protein] + Myristoyl-ACP (n-C14:0ACP) → 3-Oxohexadecanoyl-[acyl-carrier protein] + Acyl carrier protein + CO2 in the cytosol. 3-oxoacyl-[acyl-carrier-protein] synthase (n-C16:0) (EC 2.3.1.86), encoded by WP_089377619.1 or WP_089379038.1.
- 3-Oxohexadecanoyl-[acyl-carrier protein] + H+ + Nicotinamide adenine dinucleotide phosphate - reduced ⇌ R-3-hydroxypalmitoyl-[acyl-carrier protein] + Nicotinamide adenine dinucleotide phosphate in the cytosol. 3-oxoacyl-[acyl-carrier-protein] reductase (n-C16:0) (EC 2.3.1.86), encoded by WP_089376748.1 or WP_089376914.1 or WP_089377634.1 or WP_089377737.1 or WP_089378198.1.
- R-3-hydroxypalmitoyl-[acyl-carrier protein] → H2O + Trans-Hexadec-2-enoyl-[acyl-carrier protein] in the cytosol. 3-hydroxyacyl-[acyl-carrier-protein] dehydratase (n-C16:0) (EC 4.2.1.59), no gene assigned.
- H+ + Nicotinamide adenine dinucleotide - reduced + Trans-Hexadec-2-enoyl-[acyl-carrier protein] → Nicotinamide adenine dinucleotide + Palmitoyl-ACP (n-C16:0ACP) in the cytosol. Enoyl-[acyl-carrier-protein] reductase (NADH) (n-C16:0) (EC 1.3.1.9), encoded by WP_089376484.1 or WP_089377471.1.
- H+ + Malonyl-[acyl-carrier protein] + Palmitoyl-ACP (n-C16:0ACP) → 3-Oxooctadecanoyl-[acyl-carrier protein] + Acyl carrier protein + CO2 in the cytosol. 3-oxoacyl-[acyl-carrier-protein] synthase (n-C18:0) (EC 2.3.1.41), encoded by WP_089377619.1 or WP_089379038.1.
- 3-Oxooctadecanoyl-[acyl-carrier protein] + H+ + Nicotinamide adenine dinucleotide phosphate - reduced ⇌ (R)-3-Hydroxyoctadecanoyl-[acyl-carrier protein] + Nicotinamide adenine dinucleotide phosphate in the cytosol. 3-oxoacyl-[acyl-carrier-protein] reductase (n-C18:0) (EC 1.1.1.100), encoded by WP_089376748.1 or WP_089376914.1 or WP_089377634.1 or WP_089377737.1 or WP_089378198.1.
- (R)-3-Hydroxyoctadecanoyl-[acyl-carrier protein] → H2O + Trans-octadec-2-enoyl-[acyl-carrier protein] in the cytosol. 3-hydroxyacyl-[acyl-carrier-protein] dehydratase (n-C18:0) (EC 4.2.1.61), no gene assigned.
- H+ + Nicotinamide adenine dinucleotide - reduced + Trans-octadec-2-enoyl-[acyl-carrier protein] → Nicotinamide adenine dinucleotide + Octadecanoyl-ACP (n-C18:0ACP) in the cytosol. Enoyl-[acyl-carrier-protein] reductase (NADH) (n-C18:0) (EC 1.3.1.9), encoded by WP_089376484.1 or WP_089377471.1.
- H+ + Nicotinamide adenine dinucleotide phosphate - reduced + Trans-octadec-2-enoyl-[acyl-carrier protein] → Nicotinamide adenine dinucleotide phosphate + Octadecanoyl-ACP (n-C18:0ACP) in the cytosol. Enoyl-[acyl-carrier-protein] reductase (NADPH) (n-C18:0) (EC 1.3.1.10), encoded by WP_089376484.1.
- Acyl carrier protein + ATP + Hexadecenoate (n-C16:1) → AMP + Cis-hexadec-9-enoyl-[acyl-carrier protein] (n-C16:1) + Diphosphate in the cytosol. Acyl-[acyl-carrier-protein] synthetase  (n-C16:1), no gene assigned.
- H+ + Cis-hexadec-9-enoyl-[acyl-carrier protein] (n-C16:1) + Malonyl-[acyl-carrier protein] → 3-oxo-cis-vacc-11-enoyl-[acyl-carrier protein] + Acyl carrier protein + CO2 in the cytosol. 3-oxoacyl-[acyl-carrier-protein] synthase (n-C18:1) (EC 2.3.1.179), encoded by WP_089377619.1 or WP_089379038.1.
- 3-oxo-cis-vacc-11-enoyl-[acyl-carrier protein] + H+ + Nicotinamide adenine dinucleotide phosphate - reduced → (R)-3-hydroxy-cis-vacc-11-enoyl-[acyl-carrier protein] + Nicotinamide adenine dinucleotide phosphate in the cytosol. 3-oxoacyl-[acyl-carrier-protein] reductase (n-C18:1) (EC 1.1.1.100), encoded by WP_089376748.1 or WP_089376914.1 or WP_089377634.1 or WP_089377737.1 or WP_089378198.1.
- (R)-3-hydroxy-cis-vacc-11-enoyl-[acyl-carrier protein] → H2O + Trans-3-cis-11-vacceoyl-[acyl-carrier protein] in the cytosol. 3-hydroxyacyl-[acyl-carrier-protein] dehydratase (n-C18:1) (EC 4.2.1.61), no gene assigned.
- H+ + Nicotinamide adenine dinucleotide - reduced + Trans-3-cis-11-vacceoyl-[acyl-carrier protein] → Nicotinamide adenine dinucleotide + Cis-octadec-11-enoyl-[acyl-carrier protein] (n-C18:1) in the cytosol. Enoyl-[acyl-carrier-protein] reductase (NADH) (n-C18:1) (EC 1.3.1.9), encoded by WP_089376484.1 or WP_089377471.1.
- H+ + Nicotinamide adenine dinucleotide phosphate - reduced + Trans-3-cis-11-vacceoyl-[acyl-carrier protein] → Nicotinamide adenine dinucleotide phosphate + Cis-octadec-11-enoyl-[acyl-carrier protein] (n-C18:1) in the cytosol. Enoyl-[acyl-carrier-protein] reductase (NADPH) (n-C18:1) (EC 1.3.1.10), encoded by WP_089376484.1.
- Acyl carrier protein + ATP + Decanoate (n-C10:0) → AMP + Decanoyl-ACP (n-C10:0ACP) + Diphosphate in the cytosol. Acyl-[acyl-carrier-protein] synthetase  (n-C10:0) (EC 6.2.1.20), no gene assigned.
- Decanoyl-ACP (n-C10:0ACP) + H2O → Acyl carrier protein + Decanoate (n-C10:0) + H+ in the cytosol. Fatty-acyl-ACP hydrolase (EC 3.1.2.21), encoded by WP_089377352.1.
- Acyl carrier protein + ATP + Octanoate (n-C8:0) → AMP + Octanoyl-ACP (n-C8:0ACP) + Diphosphate in the cytosol. Acyl-[acyl-carrier-protein] synthetase  (n-C8:0) (EC 6.2.1.), no gene assigned.
- H2O + Octanoyl-ACP (n-C8:0ACP) → Acyl carrier protein + H+ + Octanoate (n-C8:0) in the cytosol. Fatty-acyl-ACP hydrolase (EC 3.1.2.21), encoded by WP_089377352.1.
- H2O + Cis-hexadec-9-enoyl-[acyl-carrier protein] (n-C16:1) → Acyl carrier protein + H+ + Hexadecenoate (n-C16:1) in the cytosol. Fatty-acyl-ACP hydrolase (EC 3.1.2.14), encoded by WP_089377352.1.
- H2O + Palmitoyl-ACP (n-C16:0ACP) → Acyl carrier protein + H+ + Hexadecanoate (n-C16:0) in the cytosol. Fatty-acyl-ACP hydrolase (EC 3.1.2.14), encoded by WP_089377352.1.
- H+ + Nicotinamide adenine dinucleotide phosphate - reduced + Trans-Hexadec-2-enoyl-[acyl-carrier protein] → Nicotinamide adenine dinucleotide phosphate + Palmitoyl-ACP (n-C16:0ACP) in the cytosol. Enoyl-[acyl-carrier-protein] reductase (NADPH) (n-C16:0) (EC 1.3.1.10), encoded by WP_089376484.1.
- H2O + Myristoyl-ACP (n-C14:0ACP) → Acyl carrier protein + H+ + Tetradecanoate (n-C14:0) in the cytosol. Fatty-acyl-ACP hydrolase (EC 3.1.2.14), encoded by WP_089377352.1.
- H+ + Nicotinamide adenine dinucleotide phosphate - reduced + Trans-Tetradec-2-enoyl-[acyl-carrier protein] → Myristoyl-ACP (n-C14:0ACP) + Nicotinamide adenine dinucleotide phosphate in the cytosol. Enoyl-[acyl-carrier-protein] reductase (NADPH) (n-C14:0) (EC 2.3.1.86), encoded by WP_089376484.1.
- H+ + Nicotinamide adenine dinucleotide phosphate - reduced + Trans-Dodec-2-enoyl-[acyl-carrier protein] → Dodecanoyl-ACP (n-C12:0ACP) + Nicotinamide adenine dinucleotide phosphate in the cytosol. Enoyl-[acyl-carrier-protein] reductase (NADPH) (n-C12:0) (EC 2.3.1.86), encoded by WP_089376484.1.
- H+ + Nicotinamide adenine dinucleotide phosphate - reduced + Trans-Dec-2-enoyl-[acyl-carrier protein] → Decanoyl-ACP (n-C10:0ACP) + Nicotinamide adenine dinucleotide phosphate in the cytosol. Enoyl-[acyl-carrier-protein] reductase (NADPH) (n-C10:0) (EC 2.3.1.86), encoded by WP_089376484.1.
- Trans-Dec-2-enoyl-[acyl-carrier protein] ⇌ Cis-dec-3-enoyl-[acyl-carrier protein] (n-C10:1) in the cytosol. Trans-2-decenoyl-ACP isomerase, no gene assigned.
- Cis-dec-3-enoyl-[acyl-carrier protein] (n-C10:1) + H+ + Malonyl-[acyl-carrier protein] → 3-oxo-cis-dodec-5-enoyl-[acyl-carrier protein] + Acyl carrier protein + CO2 in the cytosol. 3-oxoacyl-[acyl-carrier-protein] synthase (n-C12:1) (EC 2.3.1.41), encoded by WP_089377619.1 or WP_089379038.1.
- 3-oxo-cis-dodec-5-enoyl-[acyl-carrier protein] + H+ + Nicotinamide adenine dinucleotide phosphate - reduced → (R)-3-hydroxy-cis-dodec-5-enoyl-[acyl-carrier protein] + Nicotinamide adenine dinucleotide phosphate in the cytosol. 3-oxoacyl-[acyl-carrier-protein] reductase (n-C12:1) (EC 1.1.1.100), encoded by WP_089376748.1 or WP_089376914.1 or WP_089377634.1 or WP_089377737.1 or WP_089378198.1.
- (R)-3-hydroxy-cis-dodec-5-enoyl-[acyl-carrier protein] → H2O + Trans-3-cis-5-dodecenoyl-[acyl-carrier protein] in the cytosol. 3-hydroxyacyl-[acyl-carrier-protein] dehydratase (n-C12:1) (EC 4.2.1.61), no gene assigned.
- H+ + Nicotinamide adenine dinucleotide - reduced + Trans-3-cis-5-dodecenoyl-[acyl-carrier protein] → Cis-dodec-5-enoyl-[acyl-carrier protein] (n-C12:1) + Nicotinamide adenine dinucleotide in the cytosol. Enoyl-[acyl-carrier-protein] reductase (NADH) (n-C12:1) (EC 1.3.1.9), encoded by WP_089376484.1 or WP_089377471.1.
- Cis-dodec-5-enoyl-[acyl-carrier protein] (n-C12:1) + H+ + Malonyl-[acyl-carrier protein] → 3-oxo-cis-myristol-7-eoyl-[acyl-carrier protein] + Acyl carrier protein + CO2 in the cytosol. 3-oxoacyl-[acyl-carrier-protein] synthase (n-C14:1) (EC 2.3.1.41), encoded by WP_089377619.1 or WP_089379038.1.
- 3-oxo-cis-myristol-7-eoyl-[acyl-carrier protein] + H+ + Nicotinamide adenine dinucleotide phosphate - reduced → (R)-3-hydroxy-cis-myristol-7-eoyl-[acyl-carrier protein] + Nicotinamide adenine dinucleotide phosphate in the cytosol. 3-oxoacyl-[acyl-carrier-protein] reductase (n-C14:1) (EC 1.1.1.100), encoded by WP_089376748.1 or WP_089376914.1 or WP_089377634.1 or WP_089377737.1 or WP_089378198.1.
- (R)-3-hydroxy-cis-myristol-7-eoyl-[acyl-carrier protein] → H2O + Trans-3-cis-7-myristoleoyl-[acyl-carrier protein] in the cytosol. 3-hydroxyacyl-[acyl-carrier-protein] dehydratase (n-C14:1) (EC 4.2.1.61), no gene assigned.
- H+ + Nicotinamide adenine dinucleotide - reduced + Trans-3-cis-7-myristoleoyl-[acyl-carrier protein] → Nicotinamide adenine dinucleotide + Cis-tetradec-7-enoyl-[acyl-carrier protein] (n-C14:1) in the cytosol. Enoyl-[acyl-carrier-protein] reductase (NADH) (n-C14:1) (EC 1.3.1.9), encoded by WP_089376484.1 or WP_089377471.1.
- H+ + Malonyl-[acyl-carrier protein] + Cis-tetradec-7-enoyl-[acyl-carrier protein] (n-C14:1) → 3-oxo-cis-palm-9-eoyl-[acyl-carrier protein] + Acyl carrier protein + CO2 in the cytosol. 3-oxoacyl-[acyl-carrier-protein] synthase (n-C16:1) (EC 2.3.1.41), encoded by WP_089377619.1 or WP_089379038.1.
- 3-oxo-cis-palm-9-eoyl-[acyl-carrier protein] + H+ + Nicotinamide adenine dinucleotide phosphate - reduced → (R)-3-hydroxy-cis-palm-9-eoyl-[acyl-carrier protein] + Nicotinamide adenine dinucleotide phosphate in the cytosol. 3-oxoacyl-[acyl-carrier-protein] reductase (n-C16:1) (EC 1.1.1.100), encoded by WP_089376748.1 or WP_089376914.1 or WP_089377634.1 or WP_089377737.1 or WP_089378198.1.
- (R)-3-hydroxy-cis-palm-9-eoyl-[acyl-carrier protein] → H2O + Trans-3-cis-9-palmitoleoyl-[acyl-carrier protein] in the cytosol. 3-hydroxyacyl-[acyl-carrier-protein] dehydratase (n-C16:1) (EC 4.2.1.61), no gene assigned.
- H+ + Nicotinamide adenine dinucleotide - reduced + Trans-3-cis-9-palmitoleoyl-[acyl-carrier protein] → Cis-hexadec-9-enoyl-[acyl-carrier protein] (n-C16:1) + Nicotinamide adenine dinucleotide in the cytosol. Enoyl-[acyl-carrier-protein] reductase (NADH) (n-C16:1) (EC 1.3.1.9), encoded by WP_089376484.1 or WP_089377471.1.
- H+ + Nicotinamide adenine dinucleotide phosphate - reduced + Trans-3-cis-9-palmitoleoyl-[acyl-carrier protein] → Cis-hexadec-9-enoyl-[acyl-carrier protein] (n-C16:1) + Nicotinamide adenine dinucleotide phosphate in the cytosol. Enoyl-[acyl-carrier-protein] reductase (NADPH) (n-C16:1) (EC 1.3.1.10), encoded by WP_089376484.1.
- H2O + Cis-tetradec-7-enoyl-[acyl-carrier protein] (n-C14:1) → Acyl carrier protein + H+ + Tetradecenoate (n-C14:1) in the cytosol. Fatty-acyl-ACP hydrolase (EC 3.1.2.14), encoded by WP_089377352.1.
- H+ + Nicotinamide adenine dinucleotide phosphate - reduced + Trans-3-cis-7-myristoleoyl-[acyl-carrier protein] → Nicotinamide adenine dinucleotide phosphate + Cis-tetradec-7-enoyl-[acyl-carrier protein] (n-C14:1) in the cytosol. Enoyl-[acyl-carrier-protein] reductase (NADPH) (n-C14:1) (EC 1.3.1.10), encoded by WP_089376484.1.
- H+ + Nicotinamide adenine dinucleotide phosphate - reduced + Trans-3-cis-5-dodecenoyl-[acyl-carrier protein] → Cis-dodec-5-enoyl-[acyl-carrier protein] (n-C12:1) + Nicotinamide adenine dinucleotide phosphate in the cytosol. Enoyl-[acyl-carrier-protein] reductase (NADPH) (n-C12:1) (EC 1.3.1.10), encoded by WP_089376484.1.
- H+ + Nicotinamide adenine dinucleotide phosphate - reduced + Trans-Oct-2-enoyl-[acyl-carrier protein] → Nicotinamide adenine dinucleotide phosphate + Octanoyl-ACP (n-C8:0ACP) in the cytosol. Enoyl-[acyl-carrier-protein] reductase (NADPH) (n-C8:0) (EC 2.3.1.86), encoded by WP_089376484.1.
- H+ + Nicotinamide adenine dinucleotide phosphate - reduced + Trans-Hex-2-enoyl-[acyl-carrier protein] → Hexanoyl-ACP (n-C6:0ACP) + Nicotinamide adenine dinucleotide phosphate in the cytosol. Enoyl-[acyl-carrier-protein] reductase (NADPH) (n-C6:0) (EC 2.3.1.86), encoded by WP_089376484.1.
- But-2-enoyl-[acyl-carrier protein] + H+ + Nicotinamide adenine dinucleotide phosphate - reduced → Butyryl-ACP (n-C4:0ACP) + Nicotinamide adenine dinucleotide phosphate in the cytosol. Enoyl-[acyl-carrier-protein] reductase (NADPH) (n-C4:0) (EC 2.3.1.86), encoded by WP_089376484.1.
- 2 D-Alanine + ATP ⇌ ADP + D-Alanyl-D-alanine + H+ + Phosphate in the cytosol. D-alanine-D-alanine ligase (reversible) (EC 6.3.2.4), encoded by WP_089378302.1.
- D-Alanyl-D-alanine + ATP + UDP-N-acetylmuramoyl-L-alanyl-D-gamma-glutamyl-meso-2,6-diaminopimelate → ADP + H+ + Phosphate + UDP-N-acetylmuramoyl-L-alanyl-D-glutamyl-meso-2,6-diaminopimeloyl-D-alanyl-D-alanine in the cytosol. UDP-N-acetylmuramoyl-L-alanyl-D-glutamyl-meso-2,6-diaminopimeloyl-D-alanyl-D-alanine synthetase (EC 6.3.2.10), encoded by WP_089378416.1.
- Undecaprenyl phosphate + UDP-N-acetylmuramoyl-L-alanyl-D-glutamyl-meso-2,6-diaminopimeloyl-D-alanyl-D-alanine → Undecaprenyl-diphospho-N-acetylmuramoyl-L-alanyl-D-glutamyl-meso-2,6-diaminopimeloyl-D-alanyl-D-alanine + UMP in the cytosol. Phospho-N-acetylmuramoyl-pentapeptide-transferase (meso-2,6-diaminopimelate) (EC 2.7.8.13), no gene assigned.
- UDP-N-acetyl-D-glucosamine + Undecaprenyl-diphospho-N-acetylmuramoyl-L-alanyl-D-glutamyl-meso-2,6-diaminopimeloyl-D-alanyl-D-alanine → H+ + Undecaprenyl-diphospho-N-acetylmuramoyl-(N-acetylglucosamine)-L-ala-D-glu-meso-2,6-diaminopimeloyl-D-ala-D-ala + UDP in the cytosol. UDP-N-acetylglucosamine-N-acetylmuramyl-(pentapeptide)pyrophosphoryl-undecaprenol N-acetylglucosamine transferase (EC 2.4.1.227), encoded by WP_089379393.1.
- H2O + Tetradecanoyl-CoA (n-C14:0CoA) → Coenzyme A + H+ + Tetradecanoate (n-C14:0) in the cytosol. Fatty-acid-CoA thioesterase (tetradecanoate) (EC 3.1.2.2), encoded by WP_089378115.1.
- H2O + Palmitoyl-CoA (n-C16:0CoA) → Coenzyme A + H+ + Hexadecanoate (n-C16:0) in the cytosol. Fatty-acid-CoA thioesterase (hexadecanoate) (EC 3.1.2.22), encoded by WP_089378115.1.
- ATP [cytosol] + Coenzyme A [cytosol] + Dodecanoate (n-C12:0) [periplasm] + H+ [periplasm] → AMP [cytosol] + Dodecanoyl-CoA (n-C12:0CoA) [cytosol] + H+ [cytosol] + Diphosphate [cytosol]. Fatty-acid-CoA ligase (dodecanoate transport via vectoral Co-A coupling), no gene assigned.
- ATP [cytosol] + Coenzyme A [cytosol] + H+ [periplasm] + Tetradecenoate (n-C14:1) [periplasm] → AMP [cytosol] + H+ [cytosol] + Diphosphate [cytosol] + Tetradecenoyl-CoA (n-C14:1CoA) [cytosol]. Fatty-acid-CoA ligase (tetradecenoate transport via vectoral Co-A coupling), no gene assigned.
- ATP [cytosol] + Coenzyme A [cytosol] + H+ [periplasm] + Hexadecenoate (n-C16:1) [periplasm] → AMP [cytosol] + H+ [cytosol] + Hexadecenoyl-CoA (n-C16:1CoA) [cytosol] + Diphosphate [cytosol]. Fatty-acid-CoA ligase (hexadecenoate transport via vectoral Co-A coupling), no gene assigned.
- H2O + Hexadecenoyl-CoA (n-C16:1CoA) → Coenzyme A + H+ + Hexadecenoate (n-C16:1) in the cytosol. Fatty-acid-CoA thioesterase (hexadecenoate), encoded by WP_089378115.1.
- ATP [cytosol] + Coenzyme A [cytosol] + H+ [periplasm] + Octadecanoate (n-C18:0) [periplasm] → AMP [cytosol] + H+ [cytosol] + Diphosphate [cytosol] + Stearoyl-CoA (n-C18:0CoA) [cytosol]. Fatty-acid-CoA ligase (octadecanoate transport via vectoral Co-A coupling), no gene assigned.
- ATP [cytosol] + Coenzyme A [cytosol] + H+ [periplasm] + Octadecenoate (n-C18:1) [periplasm] → AMP [cytosol] + H+ [cytosol] + Octadecenoyl-CoA (n-C18:1CoA) [cytosol] + Diphosphate [cytosol]. Fatty-acid-CoA ligase (octadecenoate transport via vectoral Co-A coupling), no gene assigned.
- Acetyl-CoA + D-Glucosamine 1-phosphate → N-Acetyl-D-glucosamine 1-phosphate + Coenzyme A + H+ in the cytosol. Glucosamine-1-phosphate N-acetyltransferase (EC 2.3.1.157), encoded by WP_089377282.1 or WP_089378629.1.
- N-Acetyl-D-glucosamine 1-phosphate + H+ + UTP → Diphosphate + UDP-N-acetyl-D-glucosamine in the cytosol. UDP-N-acetylglucosamine diphosphorylase (EC 2.7.7.23), encoded by WP_089377282.1 or WP_089378629.1.
- Phosphoenolpyruvate + UDP-N-acetyl-D-glucosamine → Phosphate + UDP-N-acetyl-3-O-(1-carboxyvinyl)-D-glucosamine in the cytosol. UDP-N-acetylglucosamine 1-carboxyvinyltransferase (EC 2.5.1.7), encoded by WP_089376902.1.
- H+ + Nicotinamide adenine dinucleotide phosphate - reduced + UDP-N-acetyl-3-O-(1-carboxyvinyl)-D-glucosamine → Nicotinamide adenine dinucleotide phosphate + UDP-N-acetylmuramate in the cytosol. UDP-N-acetylenolpyruvoylglucosamine reductase (EC 1.3.1.98), encoded by WP_089376626.1.
- L-Alanine + ATP + UDP-N-acetylmuramate → ADP + H+ + Phosphate + UDP-N-acetylmuramoyl-L-alanine in the cytosol. UDP-N-acetylmuramoyl-L-alanine synthetase (EC 6.3.2.8), encoded by WP_089378540.1 or WP_089379392.1.
- ATP + D-Glutamate + UDP-N-acetylmuramoyl-L-alanine → ADP + H+ + Phosphate + UDP-N-acetylmuramoyl-L-alanyl-D-glutamate in the cytosol. UDP-N-acetylmuramoyl-L-alanyl-D-glutamate synthetase (EC 6.3.2.9), no gene assigned.
- Meso-2,6-Diaminoheptanedioate + ATP + UDP-N-acetylmuramoyl-L-alanyl-D-glutamate → ADP + H+ + Phosphate + UDP-N-acetylmuramoyl-L-alanyl-D-gamma-glutamyl-meso-2,6-diaminopimelate in the cytosol. UDP-N-acetylmuramoyl-L-alanyl-D-glutamyl-meso-2,6-diaminopimelate synthetase (EC 6.3.2.13), encoded by WP_089379395.1.
- D-Fructose 6-phosphate + L-Glutamine → D-Glucosamine 6-phosphate + L-Glutamate in the cytosol. Glutamine-fructose-6-phosphate transaminase (EC 2.6.1.16), encoded by WP_089377837.1.
- D-Glucosamine 1-phosphate ⇌ D-Glucosamine 6-phosphate in the cytosol. Phosphoglucosamine mutase (EC 5.4.2.10), no gene assigned.
- D-Glutamate ⇌ L-Glutamate in the cytosol. Glutamate racemase (EC 5.1.1.3), encoded by WP_089378877.1.
- DTDP-4-dehydro-6-deoxy-L-mannose + H+ + Nicotinamide adenine dinucleotide phosphate - reduced → DTDP-L-rhamnose + Nicotinamide adenine dinucleotide phosphate in the cytosol. DTDP-4-dehydrorhamnose reductase (EC 1.1.1.133), encoded by WP_089379171.1.
- H2O + Undecaprenyl diphosphate → H+ + Phosphate + Undecaprenyl phosphate in the cytosol. Undecaprenyl-diphosphatase, encoded by WP_089379000.1.
- H2O + Undecaprenyl diphosphate → H+ + Phosphate + Undecaprenyl phosphate in the extracellular space. Undecaprenyl-diphosphatase (periplasm), encoded by WP_089379000.1.
- H2O + 2 Nicotinamide adenine dinucleotide + UDPglucose → 3 H+ + 2 Nicotinamide adenine dinucleotide - reduced + UDP-D-glucuronate in the cytosol. UDPglucose 6-dehydrogenase (EC 1.1.1.22), encoded by WP_089379175.1.
- GDP-D-mannose + H2O → GMP + 2 H+ + D-Mannose 1-phosphate in the cytosol. GDP-mannose phyrophosphatase (EC 3.6.1.21), encoded by WP_089377736.1.
- GDP + H+ + D-Mannose 1-phosphate → GDP-D-mannose + Phosphate in the cytosol. Mannose-1-phosphate guanylyltransferase (GDP) (EC 2.7.7.22), encoded by WP_089378567.1.